Glutamate metabolism in Staphylococcus lutrae ATCC 700373
Subsystem of EMBL GEMs Staphylococcus lutrae ATCC 700373, a genome-scale metabolic model of Staphylococcus lutrae ATCC 700373. It holds 3 reactions and 4 genes.
The model file names no subsystems; reactions are grouped by the subsystem or pathway that their identifiers have in BiGG, VMH, KEGG or MetaCyc, so a group may be only a fragment of its pathway.

1. Glutamine synthetase, EC 6.3.1.2
   ATP + L-Glutamate + Ammonium -> ADP + L-Glutamine + H+ + Phosphate  (cytosol)
   Genes: WP_085238207.1

2. Glutamate synthase  NADH2, EC 1.4.1.14
   2-Oxoglutarate + L-Glutamine + H+ + NADH -> 2 L-Glutamate + NAD+  (cytosol)
   Genes: WP_085236460.1 and WP_085237493.1

3. Glutamate dehydrogenase  NAD, EC 1.4.1.4
   L-Glutamate + H2O + NAD+ -> 2-Oxoglutarate + H+ + NADH + Ammonium  (cytosol)
   Genes: WP_085237864.1

Genes: WP_085238207.1, WP_085237864.1, WP_085236460.1, WP_085237493.1